A KEGG organism pathway
Organism: Pandoraea sp. NE5 (Prokaryotes > Bacteria > Betaproteobacteria > Pandoraea)
Derived from the reference map by orthology, which does not show that the pathway is active here.

## Interactions and regulation (reference wiring, genes placed by orthology)
- Key: -> activation, -| inhibition, => induced expression, =| repressed expression, --- binding, -+- dissociation, ..> indirect effect, -/- lost interaction, ... state change.
- Sulfate/Thiosulfate is linked to the complex of cysA + cysW + cysT (relation type not given)
- Orthophosphate is linked to the complex of pstB + pstA + pstC + pstS (relation type not given)
- Nitrate/Nitrite/Cyanate is linked to the complex of nrtC + nrtB + nrtA (relation type not given)
- Orthophosphoric monoester is linked to the complex of phnC + phnE + phnD (relation type not given)
- Taurine is linked to the complex of tauB + PanNE5_06870 [tauC]/PanNE5_36050 [tauC] + tauA/PanNE5_04960 [tauA]/PanNE5_36060 [tauA] (relation type not given)
- Alkanesulfonate is linked to the complex of ssuB_1 group (ssuB_1, PanNE5_15670 [ssuB], PanNE5_23540 [ssuB], PanNE5_41190 [ssuB]) + ssuC group (ssuC, PanNE5_15680 [ssuC], PanNE5_23530 [ssuC], PanNE5_41180 [ssuC]) + PanNE5_10870 [ssuA] group (PanNE5_10870 [ssuA], PanNE5_10900 [ssuA], PanNE5_15660 [ssuA], PanNE5_23520 [ssuA], PanNE5_41200 [ssuA], PanNE5_43310 [ssuA]) (relation type not given)
- L-Glutamate/L-Aspartate is linked to the complex of gltL + gltJ + PanNE5_05900 [gltK] + gltI_1/gltI_2 (relation type not given)
- Fe3+ is linked to the complex of PanNE5_10600 [afuC]/PanNE5_43340 [afuC] + PanNE5_10590 [afuB]/PanNE5_43330 [afuB] + PanNE5_10580 [afuA] (relation type not given)
- Molybdate is linked to the complex of modC + PanNE5_26760 [modB] + modA/PanNE5_27270 [modA] (relation type not given)
- L-Cystine is linked to the complex of PanNE5_13470 [tcyC] + PanNE5_13480 [tcyB]/PanNE5_40760 [tcyB] + PanNE5_13490 [tcyA]/PanNE5_40750 [tcyA] (relation type not given)
- Betaine/Choline/L-Proline is linked to the complex of PanNE5_20940 [opuA] + PanNE5_20910 [opuBD]/PanNE5_20930 [opuBD] + PanNE5_20920 [opuC] (relation type not given)
- L-Valine/L-Leucine/L-Isoleucine is linked to the complex of braG group (braG, livF, PanNE5_01520 [livF], PanNE5_02450 [livF], PanNE5_12400 [livF], PanNE5_13980 [livF], PanNE5_14780 [livF], PanNE5_14870 [livF], PanNE5_24400 [livF], PanNE5_28040 [livF], PanNE5_31290 [livF], PanNE5_34600 [livF], PanNE5_38150 [livF], PanNE5_43380 [livF]) + livG_1 group (livG_1, livG_2, livG_3, PanNE5_14860 [livG], PanNE5_38160 [livG], PanNE5_01530 [livG], PanNE5_02460 [livG], PanNE5_12390 [livG], PanNE5_13970 [livG], PanNE5_14770 [livG], PanNE5_24390 [livG], PanNE5_28050 [livG], PanNE5_31250 [livG], PanNE5_34590 [livG]) + livM group (livM, PanNE5_01540 [livM], PanNE5_02470 [livM], PanNE5_11440 [livM], PanNE5_12380 [livM], PanNE5_14000 [livM], PanNE5_14810 [livM], PanNE5_24380 [livM], PanNE5_28060 [livM], PanNE5_31270 [livM], PanNE5_34580 [livM], PanNE5_43400 [livM]) + braD group (braD, PanNE5_01550 [livH], PanNE5_02480 [livH], PanNE5_11450 [livH], PanNE5_12370 [livH], PanNE5_13990 [livH], PanNE5_14800 [livH], PanNE5_14850 [livH], PanNE5_24370 [livH], PanNE5_28070 [livH], PanNE5_31260 [livH], PanNE5_34570 [livH], PanNE5_38170 [livH], PanNE5_43410 [livH]) + braC group (braC, amiC, livJ, PanNE5_01560 [livK], PanNE5_02490 [livK], PanNE5_02860 [livK], PanNE5_09590 [livK], PanNE5_12360 [livK], PanNE5_13960 [livK], PanNE5_14790 [livK], PanNE5_14830 [livK], PanNE5_16050 [livK], PanNE5_21660 [livK], PanNE5_24360 [livK], PanNE5_28090 [livK], PanNE5_31280 [livK], PanNE5_32590 [livK], PanNE5_35740 [livK], PanNE5_38180 [livK], PanNE5_43420 [livK], PanNE5_44700 [livK]) (relation type not given)
- D-Methionine is linked to the complex of metN1 + metI + PanNE5_04310 [metQ]/PanNE5_30780 [metQ] (relation type not given)
- Urea is linked to the complex of PanNE5_06520 [urtE]/PanNE5_11020 [urtE]/PanNE5_12450 [urtE] + PanNE5_11010 [urtD]/PanNE5_12460 [urtD] + PanNE5_06510 [urtC]/PanNE5_11000 [urtC]/PanNE5_12470 [urtC] + PanNE5_06500 [urtB]/PanNE5_10990 [urtB]/PanNE5_12480 [urtB] + PanNE5_06490 [urtA]/PanNE5_10980 [urtA]/PanNE5_12490 [urtA] (relation type not given)
- Dipeptide/Heme/5-Aminolevulinate is linked to the complex of dppF + dppD + dppC + dppB + dppA/PanNE5_30750 [dppA] (relation type not given)
- Glutathione is linked to the complex of PanNE5_45180 [gsiA] + PanNE5_45150 [gsiD] + gsiC + PanNE5_45170 [gsiB] (relation type not given)
- Phospholipid is linked to the complex of PanNE5_09430 [mlaF]/PanNE5_18130 [mlaF] + PanNE5_09440 [mlaE]/PanNE5_18140 [mlaE] + PanNE5_00550 [mlaC]/PanNE5_18170 [mlaC] + PanNE5_09420 [mlaD]/PanNE5_18150 [mlaD] + PanNE5_18180 [mlaB] (relation type not given)
- Adenosine/Inosine/Uridine is linked to the complex of PanNE5_26120 [bmpA] + PanNE5_26140 [nupC] + PanNE5_26160 [nupA] + PanNE5_26130 [nupB] (relation type not given)
- sn-Glycerol 3-phosphate is linked to the complex of ugpC/PanNE5_45100 [ugpC] + ugpE/PanNE5_45070 [ugpE] + PanNE5_25070 [ugpA]/PanNE5_45080 [ugpA] + ugpB/PanNE5_45090 [ugpB] (relation type not given)

## Genes
- sbp (PanNE5_39850): (GenBank) sulfate ABC transporter substrate-binding protein [K23163]
- cysT (PanNE5_39840): (GenBank) sulfate ABC transporter permease [K02046]
- cysW (PanNE5_39830): (GenBank) sulfate ABC transporter permease subunit CysW [K02047]
- cysA (PanNE5_39820): (GenBank) sulfate/thiosulfate import ATP-binding protein CysA [K02045; EC 7.3.2.3]
- nrtA (PanNE5_44560): (GenBank) nitrate ABC transporter substrate-binding protein [K15576]
- nrtB (PanNE5_44570): (GenBank) nitrate ABC transporter, permease protein [K15577]
- nrtC (PanNE5_44580): (GenBank) nitrate/sulfonate/bicarbonate ABC transporter ATP-binding protein [K15578; EC 7.3.2.4]
- PanNE5_04960: taurine ABC transporter substrate-binding protein [K15551]
- tauA (PanNE5_06850): (GenBank) taurine ABC transporter substrate-binding protein [K15551]
- PanNE5_36060: taurine ABC transporter substrate-binding protein [K15551]
- PanNE5_06870: taurine ABC transporter permease [K15552]
- PanNE5_36050: ABC transporter permease [K15552]
- tauB (PanNE5_06860): (GenBank) Taurine import ATP-binding protein TauB [K10831; EC 7.6.2.7]
- PanNE5_10870: ABC transporter substrate-binding protein [K15553]
- PanNE5_10900: ABC transporter substrate-binding protein [K15553]
- PanNE5_15660: transporter [K15553]
- PanNE5_23520: nitrate ABC transporter substrate-binding protein [K15553]
- PanNE5_41200: ABC transporter substrate-binding protein [K15553]
- PanNE5_43310: ABC transporter substrate-binding protein [K15553]
- ssuC (PanNE5_10910): (GenBank) ABC transporter permease [K15554]
- PanNE5_15680: ABC transporter permease [K15554]
- PanNE5_23530: ABC transporter permease [K15554]
- PanNE5_41180: ABC transporter permease [K15554]
- ssuB_1 (PanNE5_10920): (GenBank) mannosyltransferase [K15555; EC 7.6.2.14]
- PanNE5_15670: ABC transporter ATP-binding protein [K15555; EC 7.6.2.14]
- PanNE5_23540: sulfonate ABC transporter ATP-binding lipoprotein [K15555; EC 7.6.2.14]
- PanNE5_41190: ABC transporter ATP-binding protein [K15555; EC 7.6.2.14]
- modA (PanNE5_26770): (GenBank) molybdate ABC transporter substrate-binding protein [K02020]
- PanNE5_27270: solute-binding periplasmic protein [K02020]
- PanNE5_26760: molybdate ABC transporter permease [K02018]
- modC (PanNE5_26750): (GenBank) molybdenum import ATP-binding protein ModC [K02017; EC 7.3.2.5]
- PanNE5_10580: ABC transporter substrate-binding protein [K02012]
- idiA (PanNE5_41380): (GenBank) iron deficiency-induced protein
- PanNE5_10590: ABC transporter permease [K02011]
- PanNE5_43330: iron ABC transporter permease [K02011]
- PanNE5_10600: ABC transporter ATP-binding protein [K02010; EC 7.2.2.7]
- PanNE5_43340: iron ABC transporter ATP-binding protein [K02010; EC 7.2.2.7]
- PanNE5_20920: ABC transporter substrate-binding protein [K05845]
- PanNE5_20910: glycine/betaine ABC transporter permease [K05846]
- PanNE5_20930: choline ABC transporter permease [K05846]
- PanNE5_20940: ABC transporter ATP-binding protein [K05847; EC 7.6.2.9]
- PanNE5_00550: hypothetical protein [K07323]
- PanNE5_18170: hypothetical protein [K07323]
- PanNE5_09420: ABC transporter substrate-binding protein [K02067]
- PanNE5_18150: outer membrane lipid asymmetry maintenance protein MlaD [K02067]
- PanNE5_09440: hypothetical protein [K02066]
- PanNE5_18140: ABC transporter permease [K02066]
- PanNE5_18180: hypothetical protein [K07122]
- PanNE5_09430: ABC transporter ATP-binding protein [K02065]
- PanNE5_18130: ABC transporter ATP-binding protein [K02065]
- PanNE5_26120: BMP family ABC transporter substrate-binding protein [K07335]
- PanNE5_26130: ABC transporter permease [K23535]
- PanNE5_26140: ABC transporter permease [K23536]
- PanNE5_26160: ABC transporter ATP-binding protein [K23537]
- ugpB (PanNE5_25080): (GenBank) sn-glycerol-3-phosphate ABC transporter substrate-binding protein [K05813]
- PanNE5_45090: ABC transporter substrate-binding protein [K05813]
- PanNE5_25070: ABC transporter permease [K05814]
- PanNE5_45080: ABC transporter permease [K05814]
- ugpE (PanNE5_25060): (GenBank) sn-glycerol-3-phosphate transport system permease protein UgpE [K05815]
- PanNE5_45070: ABC transporter permease [K05815]
- ugpC (PanNE5_25050): (GenBank) sn-glycerol-3-phosphate import ATP-binding protein UgpC [K05816; EC 7.6.2.10]
- PanNE5_45100: sugar ABC transporter ATP-binding protein [K05816; EC 7.6.2.10]
- pstS (PanNE5_29210): (GenBank) phosphate-binding protein PstS [K02040]
- pstC (PanNE5_29220): (GenBank) phosphate transport system permease protein [K02037]
- pstA (PanNE5_29230): (GenBank) phosphate transport system permease protein PstA [K02038]
- pstB (PanNE5_29240): (GenBank) phosphate import ATP-binding protein PstB [K02036; EC 7.3.2.1]
- phnD (PanNE5_08310): (GenBank) phosphonates ABC transporter substrate-binding protein PhnL [K02044]
- phnE (PanNE5_08300): (GenBank) phosphonate transporter PhnE [K02042]
- phnC (PanNE5_08320): (GenBank) phosphonates import ATP-binding protein PhnC [K02041; EC 7.3.2.2]
- gltI_1 (PanNE5_05920): (GenBank) glutamate/aspartate ABC transporter substrate-binding protein [K10001]
- gltI_2 (PanNE5_10750): (GenBank) glutamate/aspartate ABC transporter substrate-binding protein [K10001]
- PanNE5_05900: glutamate/aspartate transporter permease GltK [K10002]
- gltJ (PanNE5_05910): (GenBank) glutamate/aspartate ABC transporter permease [K10003]
- gltL (PanNE5_05890): (GenBank) glutamate/aspartate ABC transporter ATP-binding protein [K10004; EC 7.4.2.1]
- PanNE5_13490: ABC transporter substrate-binding protein [K02424]
- PanNE5_40750: cystine ABC transporter substrate-binding protein [K02424]
- PanNE5_13480: amino acid ABC transporter permease [K10009]
- PanNE5_40760: ABC transporter permease [K10009]
- PanNE5_13470: arginine ABC transporter ATP-binding protein [K10010; EC 7.4.2.1]
- PanNE5_01560: ABC transporter substrate-binding protein [K01999]
- PanNE5_02490: amino acid ABC transporter substrate-binding protein [K01999]
- PanNE5_02860: branched-chain amino acid ABC transporter substrate-binding protein [K01999]
- braC (PanNE5_04180): (GenBank) branched chain amino acid ABC transporter substrate-binding protein [K01999]
- amiC (PanNE5_06540): (GenBank) amino acid ABC substrate-binding protein [K01999]
- PanNE5_09590: branched-chain amino acid ABC transporter substrate-binding protein [K01999]
- livJ (PanNE5_11460): (GenBank) amino acid-binding protein [K01999]
- PanNE5_12360: branched-chain amino acid ABC transporter substrate-binding protein [K01999]
- PanNE5_13960: ABC transporter substrate-binding protein [K01999]
- PanNE5_14790: branched-chain amino acid ABC transporter substrate-binding protein [K01999]
- PanNE5_14830: branched-chain amino acid ABC transporter substrate-binding protein [K01999]
- PanNE5_16050: branched chain amino acid ABC transporter substrate-binding protein [K01999]
- PanNE5_21660: ABC transporter substrate-binding protein [K01999]
- PanNE5_24360: branched chain amino acid ABC transporter substrate-binding protein [K01999]
- PanNE5_28090: ABC transporter substrate-binding protein [K01999]
- PanNE5_31280: ABC transporter permease [K01999]
- PanNE5_32590: branched-chain amino acid ABC transporter substrate-binding protein [K01999]
- PanNE5_35740: branched-chain amino acid ABC transporter substrate-binding protein [K01999]
- PanNE5_38180: amino acid ABC transporter substrate-binding protein [K01999]
- PanNE5_43420: branched-chain amino acid ABC transporter substrate-binding protein [K01999]
- PanNE5_44700: ABC transporter permease [K01999]
- PanNE5_01550: branched-chain amino acid ABC transporter permease [K01997]
- PanNE5_02480: branched-chain amino acid ABC transporter permease [K01997]
- braD (PanNE5_04190): (GenBank) branched-chain amino acid ABC transporter permease [K01997]
- PanNE5_11450: branched-chain amino acid ABC transporter permease [K01997]
- PanNE5_12370: branched-chain amino acid ABC transporter permease [K01997]
- PanNE5_13990: branched-chain amino acid ABC transporter permease [K01997]
- PanNE5_14800: branched-chain amino acid ABC transporter permease [K01997]
- PanNE5_14850: branched-chain amino acid ABC transporter permease [K01997]
- PanNE5_24370: branched-chain amino acid ABC transporter permease [K01997]
- PanNE5_28070: branched-chain amino acid ABC transporter permease [K01997]
- PanNE5_31260: branched-chain amino acid ABC transporter permease [K01997]
- PanNE5_34570: branched-chain amino acid ABC transporter permease [K01997]
- PanNE5_38170: branched-chain amino acid ABC transporter permease [K01997]
- PanNE5_43410: branched-chain amino acid ABC transporter permease [K01997]
- PanNE5_01540: branched-chain amino acid ABC transporter permease [K01998]
- PanNE5_02470: branched-chain amino acid ABC transporter permease [K01998]
- livM (PanNE5_04200): (GenBank) leucine/isoleucine/valine ABC transporter permease [K01998]
- PanNE5_11440: branched-chain amino acid ABC transporter permease [K01998]
- PanNE5_12380: branched-chain amino acid ABC transporter permease [K01998]
- PanNE5_14000: branched-chain amino acid ABC transporter permease [K01998]
- PanNE5_14810: branched-chain amino acid ABC transporter permease [K01998]
- PanNE5_14860: branched-chain amino acid ABC transporter [K01995]
- PanNE5_24380: branched-chain amino acid ABC transporter permease [K01998]
- PanNE5_28060: branched-chain amino acid ABC transporter permease [K01998]
- PanNE5_31270: branched-chain amino acid ABC transporter permease [K01998]
- PanNE5_34580: hypothetical protein [K01998]
- PanNE5_38160: hypothetical protein [K01995]
- PanNE5_43400: ABC transporter [K01998]
- PanNE5_01530: ABC transporter ATP-binding protein [K01995]
- PanNE5_02460: ABC transporter ATP-binding protein [K01995]
- livG_1 (PanNE5_04210): (GenBank) ABC transporter ATP-binding protein [K01995]
- livG_2 (PanNE5_11430): (GenBank) ABC transporter ATP-binding protein [K01995]
- PanNE5_12390: ABC transporter ATP-binding protein [K01995]
- PanNE5_13970: ABC transporter ATP-binding protein [K01995]
- PanNE5_14770: ABC transporter ATP-binding protein [K01995]
- PanNE5_24390: ABC transporter ATP-binding protein [K01995]
- PanNE5_28050: ABC transporter ATP-binding protein [K01995]
- PanNE5_31250: ABC transporter ATP-binding protein [K01995]
- PanNE5_34590: hypothetical protein [K01995]
- livG_3 (PanNE5_43390): (GenBank) ABC transporter ATP-binding protein [K01995]
- PanNE5_01520: ABC transporter ATP-binding protein [K01996]
- PanNE5_02450: ABC transporter ATP-binding protein [K01996]
- braG (PanNE5_04220): (GenBank) ABC transporter ATP-binding protein [K01996]
- livF (PanNE5_11420): (GenBank) ABC transporter ATP-binding protein [K01996]
- PanNE5_12400: ABC transporter ATP-binding protein [K01996]
- PanNE5_13980: ABC transporter ATP-binding protein [K01996]
- PanNE5_14780: ABC transporter ATP-binding protein [K01996]
- PanNE5_14870: ABC transporter ATP-binding protein [K01996]
- PanNE5_24400: ABC transporter ATP-binding protein [K01996]
- PanNE5_28040: ABC transporter ATP-binding protein [K01996]
- PanNE5_31290: ABC transporter ATP-binding protein [K01996]
- PanNE5_34600: ABC transporter ATP-binding protein [K01996]
- PanNE5_38150: ABC transporter ATP-binding protein [K01996]
- PanNE5_43380: ABC transporter ATP-binding protein [K01996]
- PanNE5_04310: metal ABC transporter substrate-binding protein [K02073]
- PanNE5_30780: lipoprotein [K02073]
- metI (PanNE5_04320): (GenBank) D-methionine ABC transporter permease [K02072]
- metN1 (PanNE5_04330): (GenBank) methionine import ATP-binding protein MetN 1 [K02071]
- PanNE5_06490: urea ABC transporter substrate-binding protein [K11959]
- PanNE5_10980: urea ABC transporter substrate-binding protein [K11959]
- PanNE5_12490: branched-chain amino acid ABC transporter substrate-binding protein [K11959]
- PanNE5_06500: branched-chain amino acid ABC transporter permease [K11960]
- PanNE5_10990: branched-chain amino acid ABC transporter permease [K11960]
- PanNE5_12480: branched-chain amino acid ABC transporter permease [K11960]
- PanNE5_06510: ABC transporter ATP-binding protein [K11961]
- PanNE5_11000: branched-chain amino acid ABC transporter permease [K11961]
- PanNE5_12470: branched-chain amino acid ABC transporter permease [K11961]
- PanNE5_11010: ABC transporter ATP-binding protein [K11962]
- PanNE5_12460: ABC transporter ATP-binding protein [K11962]
- PanNE5_06520: ABC transporter ATP-binding protein [K11963]
- PanNE5_11020: ABC transporter ATP-binding protein [K11963]
- PanNE5_12450: ABC transporter ATP-binding protein [K11963]
- dppA (PanNE5_11220): (GenBank) periplasmic dipeptide transporter [K12368]
- PanNE5_30750: ABC transporter substrate-binding protein [K12368]
- dppB (PanNE5_11210): (GenBank) peptide ABC transporter permease [K12369]
- dppC (PanNE5_11200): (GenBank) peptide ABC transporter permease [K12370]
- dppD (PanNE5_11190): (GenBank) peptide ABC transporter ATP-binding protein [K12371]
- dppF (PanNE5_11180): (GenBank) peptide ABC transporter ATP-binding protein [K12372]
- PanNE5_45170: glutathione ABC transporter substrate-binding protein GsiB [K13889]
- gsiC (PanNE5_45160): (GenBank) glutathione transport system permease protein GsiC [K13890]
- PanNE5_45150: ABC transporter permease [K13891]
- PanNE5_45180: ABC transporter ATP-binding protein [K13892]
- PanNE5_41450: ABC transporter substrate-binding protein [K13893]

This pathway is ABC transporters - Pandoraea sp. NE5.
KEGG pathway pann02010
Class: Environmental Information Processing > Membrane transport
